# External stimuli response > carbon dioxide > sensing and signalling > signal transducer kinase (HT1)

Organism: Populus trichocarpa
Source: MapMan bin assignment (PLAZA 5.0)

Genes assigned to this bin (2):
- LOC18097321 (serine/threonine/tyrosine-protein kinase HT1)
- LOC7485417 (serine/threonine/tyrosine-protein kinase HT1)

Identifier: 26.2.1.2
Parent bin: External stimuli response > carbon dioxide > sensing and signalling
